Arginine biosynthesis - Pungitius pungitius (ninespine stickleback)
KEGG pathway ppug00220
Organism: Pungitius pungitius (ninespine stickleback) (Eukaryotes > Animals > Fishes > other Teleostei)
Genes are placed on KEGG's reference pathway by orthology. The organism may not use every step.
Class: Metabolism > Amino acid metabolism

Urea cycle (module M00029, complete in this genome):
1) Ammonia => Carbamoyl phosphate. 2 ATP + Ammonia + CO2 + H2O <=> 2 ADP + Orthophosphate + Carbamoyl phosphate (R00149, EC 6.3.4.16). Catalysed by carbamoyl-phosphate synthase (ammonia): cps1 (119229014).
2) Carbamoyl phosphate + L-Ornithine => L-Citrulline. Carbamoyl phosphate + L-Ornithine <=> Orthophosphate + L-Citrulline (R01398, EC 2.1.3.3). Catalysed by ornithine carbamoyltransferase: otc (119228496).
3) L-Citrulline + L-Aspartate => N-(L-Arginino)succinate. ATP + L-Citrulline + L-Aspartate <=> AMP + Diphosphate + N-(L-Arginino)succinate (R01954, EC 6.3.4.5). Catalysed by argininosuccinate synthase: ass1 (119226875).
4) N-(L-Arginino)succinate => L-Arginine + Fumarate. N-(L-Arginino)succinate <=> Fumarate + L-Arginine (R01086, EC 4.3.2.1). Catalysed by argininosuccinate lyase: asl (119215849).
5) L-Arginine => L-Ornithine + Urea. L-Arginine + H2O <=> L-Ornithine + Urea (R00551, EC 3.5.3.1). Catalysed by arginase: arg1 (119212461), arg2 (119227527).

Ornithine-ammonia cycle (module M00978, partly present):
1) Ammonia => L-Glutamine. ATP + L-Glutamate + Ammonia <=> ADP + Orthophosphate + L-Glutamine (R00253, EC 6.3.1.2). Catalysed by glutamine synthetase: glula (119209385), glulb (119216894), 119226671.
2) L-Glutamine => Carbamoyl phosphate. 2 ATP + L-Glutamine + HCO3- + H2O <=> 2 ADP + Orthophosphate + L-Glutamate + Carbamoyl phosphate (R00575, EC 6.3.5.5). Catalysed by carbamoyl-phosphate synthase / aspartate carbamoyltransferase / dihydroorotase: cad (119194586).
3) Carbamoyl phosphate => L-Citrulline. Reaction R01398 (otc), as in step 2 of module M00029.
4) L-Citrulline => N-(L-Arginino)succinate. Reaction R01954 (ass1), as in step 3 of module M00029.
5) N-(L-Arginino)succinate => L-Arginine. Reaction R01086 (asl), as in step 4 of module M00029.
6) L-Arginine => CO2 + Ammonia. Reaction R13308. No gene is listed for this step.

Further reactions:
L-Glutamate => N-Acetyl-L-glutamate. Acetyl-CoA + L-Glutamate <=> CoA + N-Acetyl-L-glutamate (R00259, EC 2.3.1.1). Catalysed by N-acetylglutamate synthase: nags (119221011).
N-Acetylornithine => L-Ornithine. N-Acetylornithine + H2O <=> Acetate + L-Ornithine (R00669, EC 3.5.1.14). Catalysed by aminoacylase: 119229954.
L-Glutamate <=> Ammonia. L-Glutamate + NAD+ + H2O <=> 2-Oxoglutarate + Ammonia + NADH + H+ (R00243, EC 1.4.1.3). Catalysed by glutamate dehydrogenase (NAD(P)+): glud1b (119212761), 119213933.
L-Glutamate <=> Ammonia. L-Glutamate + NADP+ + H2O <=> 2-Oxoglutarate + Ammonia + NADPH + H+ (R00248, EC 1.4.1.3). Catalysed by glutamate dehydrogenase (NAD(P)+): glud1b, 119213933.
L-Arginine <=> L-Citrulline. 2 L-Arginine + 4 Oxygen + 3 NADPH + 3 H+ <=> 2 Nitric oxide + 2 L-Citrulline + 3 NADP+ + 4 H2O (R00557, EC 1.14.13.39). Catalysed by nitric-oxide synthase, brain: nos1 (119225179).
L-Glutamine => Ammonia. L-Glutamine + H2O <=> L-Glutamate + Ammonia (R00256, EC 3.5.1.2, 6.3.5.5). Catalysed by glutaminase: 119220179, 119222774, gls2b (119229687); carbamoyl-phosphate synthase / aspartate carbamoyltransferase / dihydroorotase: cad.
2-Oxoglutarate => L-Glutamate. L-Alanine + 2-Oxoglutarate <=> Pyruvate + L-Glutamate (R00258, EC 2.6.1.2). Catalysed by alanine transaminase: si:ch211-217a12.1 (119198412), 119205966, gpt (119209789), 119216614, gpt2 (119225310).
2-Oxoglutarate => L-Glutamate. L-Aspartate + 2-Oxoglutarate <=> Oxaloacetate + L-Glutamate (R00355, EC 2.6.1.1). Catalysed by aspartate aminotransferase, cytoplasmic: got1 (119214194), 119218019, got1l1 (119224573); aspartate aminotransferase, mitochondrial: 119229772.

Modules complete in this genome:
Urea cycle (M00029)
Arginine biosynthesis, ornithine => arginine (M00844)
